Protein lipoylation via endogenous pathway in Atta cephalotes

Class: Protein modification. Proteins placed by automatic annotation (unreviewed entries).

Sub-pathway: protein N(6)-(lipoyl)lysine from octanoyl-[acyl-carrier-protein]
Step 1 of 2: lipoyl(octanoyl) transferase (EC 2.3.1.181). Genes: 105625679 (A0A158NXY6)
  octanoyl-[ACP] + L-lysyl-[protein] = N(6)-octanoyl-L-lysyl-[protein] + holo-[ACP] + H(+) [RHEA:17665]
Step 2 of 2: lipoyl synthase (EC 2.8.1.8). Genes: 105625051 (A0A158NW76)
  [[Fe-S] cluster scaffold protein carrying a second [4Fe-4S](2+) cluster] + N(6)-octanoyl-L-lysyl-[protein] + 2 oxidized [2Fe-2S]-[ferredoxin] + 2 S-adenosyl-L-methionine + 4 H(+) = [[Fe-S] cluster scaffold protein] + N(6)-[(R)-dihydrolipoyl]-L-lysyl-[protein] + 4 Fe(3+) + 2 hydrogen sulfide + 2 5'-deoxyadenosine + 2 L-methionine + 2 reduced [2Fe-2S]-[ferredoxin] [RHEA:16585]
